# Carbon fixation in photosynthetic organisms - Mycobacterium ulcerans
KEGG pathway mul00710
Organism: Mycobacterium ulcerans (Prokaryotes > Bacteria > Actinomycetota > Mycobacterium)
Genes are placed on KEGG's reference pathway by orthology. The organism may not use every step.
Class: Metabolism > Energy metabolism

[CAM (Crassulacean acid metabolism), dark (module M00168, complete in this genome)]
(1) Phosphoenolpyruvate + CO2 => Oxaloacetate. Orthophosphate + Oxaloacetate <=> H2O + Phosphoenolpyruvate + CO2 (R00345, EC 4.1.1.31). Catalysed by phosphoenolpyruvate carboxylase: MUL_1836.
(2) Oxaloacetate => (S)-Malate. (S)-Malate + NAD+ <=> Oxaloacetate + NADH + H+ (R00342, EC 1.1.1.37). Catalysed by malate dehydrogenase: mdh (MUL_4504).

[Reductive pentose phosphate cycle (Calvin cycle) (module M00165, partly present)]
(1) CO2 + D-Ribulose 1,5-bisphosphate => 3-Phospho-D-glycerate. Reaction R00024. No gene is listed for this step.
(2) 3-Phospho-D-glycerate => 3-Phospho-D-glyceroyl phosphate. ATP + 3-Phospho-D-glycerate <=> ADP + 3-Phospho-D-glyceroyl phosphate (R01512, EC 2.7.2.3). Catalysed by phosphoglycerate kinase: pgk (MUL_1829).
(3) 3-Phospho-D-glyceroyl phosphate => D-Glyceraldehyde 3-phosphate. D-Glyceraldehyde 3-phosphate + Orthophosphate + NAD+ <=> 3-Phospho-D-glyceroyl phosphate + NADH + H+ (R01061, EC 1.2.1.12). Catalysed by glyceraldehyde 3-phosphate dehydrogenase (phosphorylating): gap (MUL_1828).
(4) D-Glyceraldehyde 3-phosphate <=> Glycerone phosphate (R01015, EC 5.3.1.1). Catalysed by triosephosphate isomerase (TIM): tpi (MUL_1830).
(5) D-Glyceraldehyde 3-phosphate + Glycerone phosphate => D-Fructose 1,6-bisphosphate. D-Fructose 1,6-bisphosphate <=> Glycerone phosphate + D-Glyceraldehyde 3-phosphate (R01068, EC 4.1.2.13). Catalysed by fructose-bisphosphate aldolase, class II: fba (MUL_0103).
(6) D-Fructose 1,6-bisphosphate => D-Fructose 6-phosphate. D-Fructose 1,6-bisphosphate + H2O <=> D-Fructose 6-phosphate + Orthophosphate (R00762, EC 3.1.3.11). Catalysed by fructose-1,6-bisphosphatase II: glpX (MUL_0180).
(7) D-Fructose 6-phosphate + D-Glyceraldehyde 3-phosphate <=> D-Erythrose 4-phosphate + D-Xylulose 5-phosphate (R01067, EC 2.2.1.1). Catalysed by transketolase: tkt (MUL_1844).
(8) D-Erythrose 4-phosphate + Glycerone phosphate => Sedoheptulose 1,7-bisphosphate. Sedoheptulose 1,7-bisphosphate <=> Glycerone phosphate + D-Erythrose 4-phosphate (R01829, EC 4.1.2.13). Catalysed by fructose-bisphosphate aldolase, class II: fba.
(9) From the product of step 7: D-Erythrose 4-phosphate + D-Fructose 6-phosphate => Sedoheptulose 7-phosphate + D-Glyceraldehyde 3-phosphate. Sedoheptulose 7-phosphate + D-Glyceraldehyde 3-phosphate <=> D-Erythrose 4-phosphate + D-Fructose 6-phosphate (R08575, EC 2.2.1.2). Catalysed by transaldolase: tal (MUL_1843).
(10) From the product of step 8: Sedoheptulose 1,7-bisphosphate => Sedoheptulose 7-phosphate. Reaction R01845. No gene is listed for this step.
(11) Sedoheptulose 7-phosphate + D-Glyceraldehyde 3-phosphate <=> D-Ribose 5-phosphate + D-Xylulose 5-phosphate (R01641, EC 2.2.1.1). Catalysed by transketolase: tkt.
(12) D-Ribose 5-phosphate <=> D-Ribulose 5-phosphate (R01056, EC 5.3.1.6). Catalysed by ribose 5-phosphate isomerase B: rpiB (MUL_3738).
(13) From the product of step 11: D-Xylulose 5-phosphate => D-Ribulose 5-phosphate. D-Ribulose 5-phosphate <=> D-Xylulose 5-phosphate (R01529, EC 5.1.3.1). Catalysed by ribulose-phosphate 3-epimerase: rpe (MUL_1804).
(14) D-Ribulose 5-phosphate => D-Ribulose 1,5-bisphosphate. Reaction R01523. No gene is listed for this step.

[Further reactions]
- Pyruvate => Phosphoenolpyruvate. ATP + Pyruvate + Orthophosphate <=> AMP + Phosphoenolpyruvate + Diphosphate (R00206, EC 2.7.9.1). Catalysed by pyruvate, orthophosphate dikinase: ppdK (MUL_0141).

[Modules complete in this genome]
- CAM (Crassulacean acid metabolism), dark (M00168)
